A KEGG organism pathway
Organism: Leptosomus discolor (cuckoo roller) (Eukaryotes > Animals > Birds > other Telluraves)
Derived from the reference map by orthology, which does not show that the pathway is active here.

[Interactions and regulation (reference wiring, genes placed by orthology)]
  The complex of ATRIP + ATR phosphorylates FANCM, FANCA, FANCG and FANCI.
  FANCM binds FAAP24 and CENPS.
  FAAP24 binds TELO2.
  TELO2 activates ATR.
  The complex of USP1 + WDR48 inhibits FANCL.
  The complex of FANCM + FANCG + FANCL + FANCA + FANCB + UBE2T + CENPS + FANCC + FAAP24 + HES1/HES4 + FANCE ubiquitinates FANCI and FANCD2.
  FANCD2 activates 104347132 [BRCA2] and 104350660 [FAN1].
  104347132 [BRCA2] activates RAD51.
  104350660 [FAN1] activates the complex of MLH1 + PMS2.
  The complex of BLM + RMI1 + TOP3A/TOP3B binds FANCM and RPA1/RPA2/RPA3.
  BRIP1 binds the complex of PALB2 + 104347132 [BRCA2].
  BRIP1 activates the complex of MLH1 + PMS2.
  The complex of PALB2 + 104347132 [BRCA2] activates RAD51C.

[Genes]
  ATRIP (104346855): LOW QUALITY PROTEIN: ATR-interacting protein [K10905]
  ATR (104355056): LOW QUALITY PROTEIN: serine/threonine-protein kinase ATR [K06640; EC 2.7.11.1]
  FANCM (104341269): Fanconi anemia group M protein-like [K10896]
  FAAP24 (104350041): Fanconi anemia-associated protein of 24 kDa [K10898]
  CENPS (104340766): centromere protein S-like [K11511]
  TELO2 (104353932): telomere length regulation protein TEL2 homolog [K11137]
  HES1 (104351733): transcription factor HES-1-like [K06054]
  HES4 (104349949): transcription factor HES-1-like [K06054]
  FANCA (104342835): Fanconi anemia group A protein [K10888]
  FANCB (104354437): LOW QUALITY PROTEIN: Fanconi anemia group B protein [K10889]
  FANCC (104353382): Fanconi anemia group C protein [K10890]
  FANCE (104344610): LOW QUALITY PROTEIN: Fanconi anemia group E protein [K10892]
  FANCG (104342224): LOW QUALITY PROTEIN: Fanconi anemia group G protein [K10894]
  FANCL (104342474): E3 ubiquitin-protein ligase FANCL [K10606; EC 2.3.2.27]
  WDR48 (104348295): WD repeat-containing protein 48 [K15361]
  USP1 (104352171): ubiquitin carboxyl-terminal hydrolase 1 [K11832; EC 3.4.19.12]
  UBE2T (104344917): LOW QUALITY PROTEIN: ubiquitin-conjugating enzyme E2 T [K13960; EC 2.3.2.23]
  FANCI (104352021): Fanconi anemia group I protein [K10895]
  FANCD2 (104351257): Fanconi anemia group D2 protein [K10891]
  104347132: LOW QUALITY PROTEIN: breast cancer type 2 susceptibility protein homolog [K08775]
  PALB2 (104340928): partner and localizer of BRCA2 [K10897]
  RAD51C (104346592): DNA repair protein RAD51 homolog 3 [K10870]
  RAD51 (104345679): DNA repair protein RAD51 homolog 1 isoform X1 [K04482]
  BRIP1 (104342470): Fanconi anemia group J protein [K15362; EC 5.6.2.3]
  104350660: fanconi-associated nuclease 1-like [K15363; EC 3.1.21.-, 3.1.4.1]
  MLH1 (104340760): DNA mismatch repair protein Mlh1-like [K08734]
  PMS2 (104340687): LOW QUALITY PROTEIN: mismatch repair endonuclease PMS2 [K10858]
  REV1 (104344418): DNA repair protein REV1 [K03515; EC 2.7.7.-]
  REV3L (104353696): DNA polymerase zeta catalytic subunit [K02350; EC 2.7.7.7]
  POLH (104352798): DNA polymerase eta [K03509; EC 2.7.7.7]
  POLI (104346406): DNA polymerase iota [K03510; EC 2.7.7.7]
  POLK (104353889): DNA polymerase kappa [K03511; EC 2.7.7.7]
  POLN (104350094): DNA polymerase nu [K16618; EC 2.7.7.7]
  RMI1 (104350740): recQ-mediated genome instability protein 1 [K10990]
  TOP3A (104343872): DNA topoisomerase 3-alpha [K03165; EC 5.6.2.1]
  TOP3B (104344991): DNA topoisomerase 3-beta-1 [K03165; EC 5.6.2.1]
  BLM (104340073): Bloom syndrome protein [K10901; EC 5.6.2.4]
  RPA1 (104354282): replication protein A 70 kDa DNA-binding subunit [K07466]
  RPA2 (104354992): replication protein A 32 kDa subunit [K10739]
  RPA3 (104340729): replication protein A 14 kDa subunit [K10740]
  ERCC4 (104345329): DNA repair endonuclease XPF [K10848; EC 3.1.-.-]
  SLX4 (104342237): structure-specific endonuclease subunit SLX4 [K10484]

Name of this pathway: Fanconi anemia pathway - Leptosomus discolor (cuckoo roller)
KEGG pathway ldi03460
Class: Genetic Information Processing > Replication and repair
